Organism: Arabidopsis lyrata
Source: PlantRegMap
Method: promoter motif matches that lie in conserved elements or pass the FunTFBS conservation filter

Targets with a functional binding site (FunTFBS) (49):
487833, 487046, 497327, 480490, 478335, 329738, 923937, 918108, 930788, 358554, 491060, 492107, 925692, 894745, 486453, 888382, 926497, 487168, 486435, 471018, 472131, 470516, 474798, 471284, 942058,
321055, 336188, 948081, 947004, 336805, 488442, 484543, 359210, 470515, 482680, 490994, 920704, 928451, 935730, 487788, 940079, 478471, 933473, 487834, 492098, 906882, 493386, 480538, 482645

Targets with a motif in a conserved element (152):
482166, 472958, 940645, 496228, 901120, 320901, 496317, 905049, 912575, 325890, 480729, 942536, 936006, 943218, 356158, 354739, 483239, 937677, 888917, 945737, 935864, 926334, 920142, 915259, 942074,
493301, 945436, 940370, 887613, 472840, 357185, 476695, 916174, 473223, 485090, 487754, 487170, 479647, 487384, 332982, 491251, 487641, 905285, 924591, 312113, 491109, 328786, 917774, 484854, 479224,
495371, 918148, 906228, 475070, 489049, 487455, 332107, 488361, 917959, 477082, 485501, 487256, 950950, 894865, 937667, 913737, 491681, 492806, 887608, 487406, 921048, 472839, 349820, 905723, 488485,
484003, 900600, 341028, 920538, 488997, 492204, 494030, 477867, 472503, 345276, 939814, 935945, 928719, 933699, 489297, 489298, 943829, 488901, 951859, 487721, 933722, 473339, 487736, 487345, 932031,
351631, 476560, 948855, 353479, 347189, 904559, 912825, 490095, 943381, 476384, 918833, 946413, 951853, 939329, 929201, 478145, 322499, 946488, 915258, 479572, 488484, 947816, 312611, 921179, 476559,
924045, 898048, 487944, 486481, 493536, 496037, 477783, 941727, 937676, 950672, 928524, 898848, 913410, 491679, 887953, 478892, 491076, 939945, 484365, 943733, 946759, 945245, 492175, 496379, 490074,
478716, 911153

Regulon: 482173 targets
